Organism: Rattus norvegicus (translated from human by orthology)
Evidence: text mining, prediction, high-throughput screens or automatic expansion of pathway diagrams; not curated as such by hand

Text-mined or predicted regulation:
- A0A0G2JSI8 regulates transcription of [this gene product] [HTRIdb, ReMap, DoRothEA confidence D; PMID 20610535]
- E2f4 regulates transcription of [this gene product] [HTRIdb, PAZAR, DoRothEA confidence D; PMID 17531812]
- Transcription factors without a cited paper, each regulates transcription of [this gene product]: A0A0G2JXN7, A0A0G2K331, A0A8I5ZMT2, A0A8I5ZW83, A0A8I6ADX8, A0A8I6AE94, A0A8I6AEB9, A0A8I6APA0, A6HB98, A6HC66, A6HID6, A6HJ62, A6HTZ6, A6IHU9, A6IXY6, A6JDG0, A6JX14, A6K0R2, A6K4S7, A6K7B1, A6KCI3, Adnp, Arid3a, Arnt, Atf2, Atf3, Atf7, Batf, Cebpb, Creb1, Crem, E2f5, Eomes, Erg, F7EYG9, Fosl1, Fosl2, Foxj2, Foxk2, Foxo1, Foxp1, Gata1, Gata6, Gtf2b, Hmbox1, Hnf4g, Ikzf1, Irf1, Irf2, Jun, Jund, Klf6, Maff, Mafg, Mef2a, Meis1, Meis2, Myc, Nfic, Nfkb2, Nfya, Nme2, Nr2f2, Nr3c1, Nrf1, Nrif1, Onecut1, Otx2, Pax8, Pdx1, Pgr, Pknox1, Pou4f2, Prdm1, Q6MG87, Rela, Runx1, Runx3, Rxra, Smad1, Smad3, Smad4, Smad5, Sox6, Sp1, Spi1, Tcf12, Tcf7, Tead4, Yy1, Zeb2, Zfp318, Zfp644, Zfp658, Znf143, Znf24, Znf750 [ReMap, DoRothEA confidence D]; A0A8I5ZMQ8, A6KC47, Fos, Foxa1, Gata2, Hnf4a, Tal1 [PAZAR, ReMap, DoRothEA confidence B]; A6ILF7, Nfe2 [HOCOMOCO, ReMap, DoRothEA confidence C]; A6IUK8 [ARACNe-GTEx, JASPAR, ReMap, DoRothEA confidence B]; B0BMU5, Cdx2, Nfe2l2 [HOCOMOCO, JASPAR, ReMap, DoRothEA confidence C]; Elf3 [ARACNe-GTEx, ReMap, DoRothEA confidence C]; Ep300, Zfp263 [ENCODE-proximal]; Epas1, Esr1, Ets1, Prdm14, Tfap2c [PAZAR, DoRothEA confidence D]; Gata3 [HOCOMOCO, PAZAR, ReMap, DoRothEA confidence B]; Hnf1b, Mnt, Tcf7l2 [JASPAR, ReMap, DoRothEA confidence C]

Target: Adgrv1
Identifier: A0A096MK89